Clusters of the STRING functional association network
Organism: Sclerotinia sclerotiorum 1980 UF-70

Class I peroxisomal membrane protein import, and Protein import into peroxisome matrix: SS1G_00593, SS1G_01106, SS1G_01441, SS1G_01764, SS1G_01988, SS1G_02409, SS1G_02877, SS1G_03039, SS1G_03297, SS1G_04808, SS1G_05904, SS1G_06998, SS1G_07743, SS1G_07877, SS1G_09923, SS1G_10647, SS1G_10747, SS1G_10799, SS1G_11594, SS1G_12266, SS1G_12641, SS1G_12752, SS1G_13746, SS1G_14435
Class I peroxisomal membrane protein import: SS1G_00593, SS1G_01106, SS1G_01764, SS1G_01988, SS1G_02409, SS1G_03297, SS1G_05904, SS1G_07743, SS1G_09923, SS1G_10647, SS1G_10747, SS1G_10799
Protein import into peroxisome membrane, and Peroxisome: SS1G_00593, SS1G_01988, SS1G_02409, SS1G_03297, SS1G_10647
Protein import into peroxisome matrix, and SUMO ligase activity: SS1G_01441, SS1G_02877, SS1G_03039, SS1G_04808, SS1G_07877, SS1G_11594, SS1G_12266, SS1G_12641, SS1G_12752, SS1G_13746, SS1G_14435
Protein import into peroxisome matrix, docking, and Receptor recycling: SS1G_01441, SS1G_03039, SS1G_07877, SS1G_12266, SS1G_12752, SS1G_14435
Mixed, incl. DNA damage sensor activity, and HDR through Single Strand Annealing (SSA): SS1G_00007, SS1G_00095, SS1G_00994, SS1G_01263, SS1G_01584, SS1G_01751, SS1G_01987, msh3, SS1G_03003, SS1G_03212, SS1G_03224, PIF1, mph1, SS1G_04226, SS1G_04335, SS1G_04378, SS1G_04500, SS1G_04501, SS1G_04531, SS1G_04551, SS1G_04868, SS1G_05508, SS1G_05690, SS1G_05802, SS1G_05883, SS1G_06712, SS1G_06782, SS1G_06882, SS1G_07546, SS1G_07608, SS1G_08608, SS1G_08640, SS1G_08991, SS1G_09471, SS1G_09567, SS1G_09785, SS1G_09786, SS1G_10638, SS1G_10757, SS1G_10870, SS1G_10872, SS1G_11392, SS1G_11597, SS1G_12179, SS1G_12239, SS1G_11798, SS1G_11837, SS1G_11865, SS1G_11894, SS1G_12550, SS1G_12655, SS1G_12833, SS1G_14284, SS1G_14422
Mixed, incl. HDR through Single Strand Annealing (SSA), and Homologous recombination: SS1G_00007, SS1G_00095, SS1G_00994, SS1G_01263, SS1G_01584, SS1G_01751, SS1G_01987, SS1G_03212, SS1G_03224, PIF1, mph1, SS1G_04500, SS1G_04501, SS1G_04531, SS1G_04551, SS1G_04868, SS1G_05508, SS1G_05690, SS1G_05802, SS1G_05883, SS1G_06782, SS1G_06882, SS1G_07608, SS1G_08991, SS1G_09471, SS1G_09567, SS1G_10638, SS1G_10757, SS1G_11392, SS1G_11597, SS1G_12179, SS1G_12239, SS1G_11865, SS1G_11894, SS1G_12550, SS1G_12655, SS1G_12833, SS1G_14422
Mixed, incl. HDR through Single Strand Annealing (SSA), and Homologous recombination: SS1G_00007, SS1G_00095, SS1G_00994, SS1G_01263, SS1G_01584, SS1G_01751, SS1G_01987, SS1G_03212, SS1G_03224, PIF1, mph1, SS1G_04500, SS1G_04501, SS1G_04531, SS1G_04551, SS1G_04868, SS1G_05690, SS1G_05802, SS1G_06782, SS1G_06882, SS1G_08991, SS1G_09567, SS1G_10638, SS1G_10757, SS1G_11392, SS1G_11597, SS1G_12179, SS1G_12239, SS1G_11865, SS1G_11894, SS1G_12550, SS1G_12655, SS1G_12833
Homologous DNA Pairing and Strand Exchange, and Homologous recombination: SS1G_00994, SS1G_01263, SS1G_01584, SS1G_01987, SS1G_03212, SS1G_03224, PIF1, mph1, SS1G_04500, SS1G_04501, SS1G_04531, SS1G_04551, SS1G_05690, SS1G_06782, SS1G_06882, SS1G_09567, SS1G_10638, SS1G_10757, SS1G_11597, SS1G_12239, SS1G_11865, SS1G_11894, SS1G_12550, SS1G_12655, SS1G_12833
Homologous DNA Pairing and Strand Exchange, and Sensing of DNA Double Strand Breaks: SS1G_00994, SS1G_01263, SS1G_01584, SS1G_01987, SS1G_03212, SS1G_03224, mph1, SS1G_04500, SS1G_04501, SS1G_04531, SS1G_04551, SS1G_05690, SS1G_06782, SS1G_09567, SS1G_10638, SS1G_11597, SS1G_12239, SS1G_11865, SS1G_12655, SS1G_12833
Homologous recombination, and HDR through Single Strand Annealing (SSA): SS1G_00994, SS1G_01263, SS1G_01584, SS1G_03224, SS1G_04531, SS1G_04551, SS1G_05690, SS1G_09567, SS1G_11597, SS1G_12239, SS1G_11865, SS1G_12655
Mixed, incl. RecQ family helicase-topoisomerase III complex, and DNA recombination and repair protein Rad51-like, C-terminal: SS1G_00994, SS1G_01263, SS1G_01584, SS1G_04551, SS1G_05690, SS1G_11865, SS1G_12655
Sensing of DNA Double Strand Breaks, and Positive regulation of DNA replication: SS1G_03224, SS1G_04531, SS1G_09567, SS1G_11597, SS1G_12239
Double-strand break repair via synthesis-dependent strand annealing, and HIRAN domain: SS1G_03212, mph1, SS1G_06782, SS1G_10638, SS1G_12833
Checkpoint clamp complex, and Mitotic G2 DNA damage checkpoint signaling: SS1G_00007, SS1G_01751, SS1G_05802, SS1G_08991, SS1G_11392, SS1G_12179
DNA damage sensor activity: msh3, SS1G_03003, SS1G_04226, SS1G_04335, SS1G_04378, SS1G_06712, SS1G_07546, SS1G_08608, SS1G_09785, SS1G_09786, SS1G_10870, SS1G_10872, SS1G_11798, SS1G_11837, SS1G_14284
Mismatch Repair: msh3, SS1G_04226, SS1G_04335, SS1G_07546, SS1G_08608, SS1G_09785, SS1G_09786, SS1G_11798, SS1G_11837, SS1G_14284
DNA mismatch repair protein MutS, clamp, and PCNA complex: msh3, SS1G_04335, SS1G_07546, SS1G_09785, SS1G_11798
Non-homologous end-joining, and DNA ligation: SS1G_02717, SS1G_03342, SS1G_05799, SS1G_06612, SS1G_07128, SS1G_07711, SS1G_08935, SS1G_11039, FEN1, SS1G_13713
DNA polymerase X family, and ATP dependent DNA ligase domain: SS1G_06612, SS1G_08935, SS1G_11039, FEN1, SS1G_13713
DNA replication: SS1G_00433, SS1G_00630, SS1G_00673, SS1G_00826, SS1G_00911, SS1G_01022, SS1G_01160, SS1G_01278, SS1G_01299, SS1G_01540, SS1G_01610, SS1G_01760, SS1G_01906, SS1G_02083, SS1G_02484, SS1G_03024, SS1G_03251, SS1G_03587, SS1G_04009, SS1G_04432, SS1G_04444, SS1G_04516, SS1G_05217, SS1G_06107, SS1G_06146, SS1G_06245, SS1G_06591, SS1G_06597, SS1G_06656, SS1G_06914, SS1G_07673, SS1G_07786, SS1G_08173, SS1G_08296, SS1G_08315, SS1G_08775, SS1G_08778, SS1G_09467, SS1G_09894, SS1G_09927, SS1G_10275, SS1G_10319, SS1G_10377, SS1G_10752, SS1G_11308, SS1G_11455, SS1G_11504, SS1G_11543, SS1G_11933, SS1G_12588, SS1G_12686, MCM7, SS1G_13330, SS1G_13779, SS1G_13785, SS1G_13854, SS1G_13959, SS1G_14355
DNA replication, and Translesion synthesis: SS1G_00433, SS1G_00826, SS1G_00911, SS1G_01299, SS1G_01540, SS1G_01760, SS1G_01906, SS1G_03251, SS1G_03587, SS1G_04009, SS1G_04432, SS1G_05217, SS1G_06107, SS1G_06591, SS1G_08173, SS1G_08296, SS1G_08315, SS1G_08775, SS1G_08778, SS1G_09467, SS1G_10275, SS1G_10752, SS1G_11308, SS1G_11504, SS1G_11543, SS1G_11933, SS1G_12588, SS1G_12686, SS1G_13779, SS1G_13785, SS1G_14355
Polymerase switching, and Epsilon DNA polymerase complex: SS1G_00433, SS1G_00826, SS1G_00911, SS1G_01540, SS1G_01760, SS1G_01906, SS1G_03587, SS1G_04432, SS1G_05217, SS1G_06107, SS1G_06591, SS1G_08296, SS1G_08775, SS1G_08778, SS1G_10275, SS1G_10752, SS1G_11308, SS1G_11504, SS1G_11543, SS1G_11933, SS1G_12588, SS1G_12686, SS1G_13779
Mixed, incl. Ctf18 RFC-like complex, and DNA clamp loader activity: SS1G_00433, SS1G_00826, SS1G_00911, SS1G_01540, SS1G_01760, SS1G_01906, SS1G_04432, SS1G_10275, SS1G_10752, SS1G_11543, SS1G_12686, SS1G_13779
Elg1 RFC-like complex: SS1G_00433, SS1G_01540, SS1G_01760, SS1G_04432, SS1G_10275
DNA replication initiation: SS1G_03587, SS1G_05217, SS1G_06591, SS1G_08778, SS1G_11308, SS1G_11933, SS1G_12588
Error-free translesion synthesis: SS1G_01299, SS1G_04009, SS1G_09467, SS1G_13785, SS1G_14355
DNA replication preinitiation complex, and GINS complex protein: SS1G_00630, SS1G_00673, SS1G_01022, SS1G_01160, SS1G_01278, SS1G_01610, SS1G_02083, SS1G_02484, SS1G_03024, SS1G_04444, SS1G_04516, SS1G_06146, SS1G_06245, SS1G_06597, SS1G_06656, SS1G_06914, SS1G_07673, SS1G_07786, SS1G_09894, SS1G_09927, SS1G_10319, SS1G_10377, SS1G_11455, MCM7, SS1G_13330, SS1G_13854, SS1G_13959
MCM domain, and GINS complex protein: SS1G_00673, SS1G_01160, SS1G_01278, SS1G_01610, SS1G_03024, SS1G_07673, SS1G_09894, SS1G_11455, MCM7, SS1G_13330, SS1G_13854, SS1G_13959
MCM domain: SS1G_01278, SS1G_03024, SS1G_07673, MCM7, SS1G_13330, SS1G_13854
CDC6 association with the ORC:origin complex, and Regulation of helicase activity: SS1G_00630, SS1G_01022, SS1G_02083, SS1G_02484, SS1G_04444, SS1G_04516, SS1G_06656, SS1G_06914, SS1G_07786, SS1G_09927, SS1G_10377
CDC6 association with the ORC:origin complex: SS1G_02484, SS1G_04444, SS1G_04516, SS1G_06914, SS1G_07786
G1/S DNA Damage Checkpoints, and Rhodanese Homology Domain: SS1G_00575, SS1G_00583, SS1G_01850, SS1G_02275, SS1G_03738, SS1G_04069, SS1G_04979, SS1G_08494, SS1G_11138, SS1G_12150, SS1G_14019
Chk1/Chk2(Cds1) mediated inactivation of Cyclin B:Cdk1 complex, and Regulation of nuclear cell cycle DNA replication: SS1G_01850, SS1G_02275, SS1G_03738, SS1G_04979, SS1G_11138
Nucleotide-excision repair complex: SS1G_00096, SS1G_00296, SS1G_02035, SS1G_03059, SS1G_05598, SS1G_07073, SS1G_09228, SS1G_09540, SS1G_14098, SS1G_14403
Nucleotide-excision repair factor 1 complex, and XPG conserved site: SS1G_00096, SS1G_02035, SS1G_05598, SS1G_09228, SS1G_14403
SUMOylation of DNA damage response and repair proteins, and Condensin complex: SS1G_02003, SS1G_02339, SS1G_02415, SS1G_02603, SS1G_03164, SS1G_05254, SS1G_06422, SS1G_07130, SS1G_07242, SS1G_07577, SS1G_07693, SS1G_08089, SS1G_08334, SS1G_09753, SS1G_09884, SS1G_11001, SS1G_11025, SS1G_11087, SS1G_11137, SS1G_11325, SS1G_11465, SS1G_12575, SS1G_12742, SS1G_13681, SS1G_14137
Mitotic sister chromatid cohesion, and Condensin complex: SS1G_03164, SS1G_06422, SS1G_07130, SS1G_07693, SS1G_08089, SS1G_08334, SS1G_09753, SS1G_09884, SS1G_11025, SS1G_11087, SS1G_11137, SS1G_11465, SS1G_12575, SS1G_12742, SS1G_13681
Cohesin complex: SS1G_06422, SS1G_07130, SS1G_08334, SS1G_09884, SS1G_11465
Condensin complex: SS1G_07693, SS1G_09753, SS1G_11025, SS1G_11137, SS1G_12742
